DNA replication - Thermococcus piezophilus
KEGG pathway tpie03030
Organism: Thermococcus piezophilus (Prokaryotes > Archaea > Methanobacteriota > Thermococcus)
Genes are placed on KEGG's reference pathway by orthology. The organism may not use every step.
Class: Genetic Information Processing > Replication and repair

Genes
* A7C91_07440: hypothetical protein [K02316; EC 2.7.7.101]
* A7C91_10045: ribonuclease HII [K03470; EC 3.1.26.4]
* A7C91_03930: DNA polymerase II [K02323; EC 2.7.7.7]
* A7C91_03935: DNA polymerase II large subunit [K02322; EC 2.7.7.7]
* A7C91_06150: hypothetical protein [K10726; EC 5.6.2.3]
* A7C91_03200: DNA primase [K02683; EC 2.7.7.102]
* A7C91_03195: DNA primase [K18882]
* A7C91_10305: DNA polymerase sliding clamp [K04802]
* A7C91_02685: Replication factor C small subunit [K04801]
* A7C91_02680: replication protein C [K04800]
* A7C91_00990: flap endonuclease-1 [K04799; EC 3.1.-.-]
* A7C91_04645: DNA ligase [K10747; EC 6.5.1.1, 6.5.1.6, 6.5.1.7]
